Pathway: Cysteine and methionine metabolism - Salvia miltiorrhiza (redroot sage)
KEGG pathway smil00270
Organism: Salvia miltiorrhiza (redroot sage) (Eukaryotes > Plants > Eudicots > Mint family)
Derived from the reference map by orthology, which does not show that the pathway is active here.
Class: Metabolism > Amino acid metabolism

Cysteine and methionine are sulfur-containing amino acids. Cysteine is synthesized from serine through different pathways in different organism groups. In bacteria and plants, cysteine is converted from serine (via acetylserine) by transfer of hydrogen sulfide. In animals, methionine-derived homocysteine is used as sulfur source and its condensation product with serine (cystathionine) is converted to cysteine. Cysteine is metabolized to pyruvate in multiple routes. Methionine is an essential amino acid, which animals cannot synthesize. In bacteria and plants, methionine is synthesized from aspartate. S-Adenosylmethionine (SAM), synthesized from methionine and ATP, is a methyl group donor in many important transfer reactions including DNA methylation for regulation of gene expression. SAM may also be used to regenerate methionine in the methionine salvage pathway.

Methionine salvage pathway (module M00034, complete in this genome)
(1) L-Methionine => S-Adenosyl-L-methionine. Orthophosphate + Diphosphate + S-Adenosyl-L-methionine <=> ATP + L-Methionine + H2O (R00177, EC 2.5.1.6). Catalysed by S-adenosylmethionine synthetase: 131007166, 131008969, 130997815, 130997816, 131020510.
(2) S-Adenosyl-L-methionine => S-Adenosylmethioninamine. S-Adenosyl-L-methionine + H+ <=> S-Adenosylmethioninamine + CO2 (R00178, EC 4.1.1.50). Catalysed by S-adenosylmethionine decarboxylase: 130986295, 130988638, 130988652, 130989800, 131005030, 130991614.
(3) S-Adenosylmethioninamine => 5'-Methylthioadenosine. S-Adenosylmethioninamine + Putrescine <=> 5'-Methylthioadenosine + Spermidine (R01920, EC 2.5.1.16). Catalysed by spermidine synthase: 130993656, 131014631.
(4) 5'-Methylthioadenosine => 5-Methylthio-D-ribose. 5'-Methylthioadenosine + H2O <=> Adenine + 5-Methylthio-D-ribose (R01401, EC 3.2.2.16). Catalysed by 5'-methylthioadenosine nucleosidase: 131001013.
(5) 5-Methylthio-D-ribose => S-Methyl-5-thio-D-ribose 1-phosphate. ATP + 5-Methylthio-D-ribose <=> ADP + S-Methyl-5-thio-D-ribose 1-phosphate (R04143, EC 2.7.1.100). Catalysed by 5-methylthioribose kinase: 131000851.
(6) S-Methyl-5-thio-D-ribose 1-phosphate <=> S-Methyl-5-thio-D-ribulose 1-phosphate (R04420, EC 5.3.1.23). Catalysed by methylthioribose-1-phosphate isomerase: 131013061.
(7) S-Methyl-5-thio-D-ribulose 1-phosphate => 2,3-Diketo-5-methylthiopentyl-1-phosphate. S-Methyl-5-thio-D-ribulose 1-phosphate <=> 2,3-Diketo-5-methylthiopentyl-1-phosphate + H2O (R07392, EC 4.2.1.109). Catalysed by methylthioribulose 1-phosphate dehydratase / enolase-phosphatase E1: 131024342, 131024383, 131013345.
(8) 2,3-Diketo-5-methylthiopentyl-1-phosphate => 2-Hydroxy-3-keto-5-methylthiopentenyl-1-phosphate. Reaction R07393. No gene is listed for this step.
(9) 2-Hydroxy-3-keto-5-methylthiopentenyl-1-phosphate => 1,2-Dihydroxy-5-(methylthio)pent-1-en-3-one. Reaction R07394. No gene is listed for this step.
  Alternative to steps 8-9: 2,3-Diketo-5-methylthiopentyl-1-phosphate => 1,2-Dihydroxy-5-(methylthio)pent-1-en-3-one. 2,3-Diketo-5-methylthiopentyl-1-phosphate + H2O <=> 1,2-Dihydroxy-5-(methylthio)pent-1-en-3-one + Orthophosphate (R07395, EC 3.1.3.77). Catalysed by methylthioribulose 1-phosphate dehydratase / enolase-phosphatase E1: 131024342, 131024383, 131013345.
(10) 1,2-Dihydroxy-5-(methylthio)pent-1-en-3-one => 4-Methylthio-2-oxobutanoic acid. 1,2-Dihydroxy-5-(methylthio)pent-1-en-3-one + Oxygen <=> 4-Methylthio-2-oxobutanoic acid + Formate (R07364, EC 1.13.11.54). Catalysed by 1,2-dihydroxy-3-keto-5-methylthiopentene dioxygenase: 130991384, 130991385.
(11) 4-Methylthio-2-oxobutanoic acid => L-Methionine. 4-Methylthio-2-oxobutanoic acid + L-Glutamate <=> L-Methionine + 2-Oxoglutarate (R07396, EC 2.6.1.5). Catalysed by tyrosine aminotransferase: 131009242, 131009243, 131009245, 131009249, 131012426. Alternatively: L-Glutamine + 4-Methylthio-2-oxobutanoic acid <=> 2-Oxoglutaramate + L-Methionine (R12507, EC 2.6.1.117). Catalysed by L-glutamine---4-(methylsulfanyl)-2-oxobutanoate aminotransferase: 131024202, 131011910, 131011990.

Ethylene biosynthesis, methionine => ethylene (module M00368, complete in this genome)
(1) L-Methionine => S-Adenosyl-L-methionine. Reaction R00177 (131007166, 131008969, 130997815, 130997816, 131020510), as in step 1 of module M00034.
(2) S-Adenosyl-L-methionine => 1-Aminocyclopropane-1-carboxylate. S-Adenosyl-L-methionine <=> 1-Aminocyclopropane-1-carboxylate + 5'-Methylthioadenosine (R00179, EC 4.4.1.14). Catalysed by 1-aminocyclopropane-1-carboxylate synthase: 130986161, 131001816, 130988472, 131004875, 131021580, 131021582; 1-aminocyclopropane-1-carboxylate synthase 1/2/6: 131024926, 130999017, 131018069.
(3) 1-Aminocyclopropane-1-carboxylate => Ethylene. 1-Aminocyclopropane-1-carboxylate + Ascorbate + Oxygen <=> Ethylene + Cyanide ion + Dehydroascorbate + CO2 + 2 H2O (R07214, EC 1.14.17.4). Catalysed by aminocyclopropanecarboxylate oxidase: 130992648, 131011661, 131011668, 131011835, 131011840, 130985828, 130986357, 131004894.

Cysteine biosynthesis, serine => cysteine (module M00021, complete in this genome)
(1) L-Serine <=> O-Acetyl-L-serine. L-Serine + Acetyl-CoA <=> O-Acetyl-L-serine + CoA (R00586, EC 2.3.1.30). Catalysed by serine O-acetyltransferase: 131011471, 130985912, 130986186, 130986286, 131003186, 131004887.
(2) O-Acetyl-L-serine + Hydrogen sulfide => L-Cysteine. O-Acetyl-L-serine + Hydrogen sulfide <=> L-Cysteine + Acetate (R00897, EC 2.5.1.47). Catalysed by cysteine synthase: 130996255, 130999745, 130986179, 130991471, 131005737; L-3-cyanoalanine synthase/ cysteine synthase: 130999095.

Methionine biosynthesis, aspartate => homoserine => methionine (module M00017, partly present)
(1) L-Aspartate => 4-Phospho-L-aspartate. ATP + L-Aspartate <=> ADP + 4-Phospho-L-aspartate (R00480, EC 2.7.2.4). Catalysed by aspartate kinase: 130993121; bifunctional aspartokinase / homoserine dehydrogenase 1: 131010310.
(2) 4-Phospho-L-aspartate => L-Aspartate 4-semialdehyde. L-Aspartate 4-semialdehyde + Orthophosphate + NADP+ <=> 4-Phospho-L-aspartate + NADPH + H+ (R02291, EC 1.2.1.11). Catalysed by aspartate-semialdehyde dehydrogenase: 130996126.
(3) L-Aspartate 4-semialdehyde <=> L-Homoserine. L-Homoserine + NAD+ <=> L-Aspartate 4-semialdehyde + NADH + H+ (R01773, EC 1.1.1.3). Catalysed by bifunctional aspartokinase / homoserine dehydrogenase 1: 131010310. Alternatively: L-Homoserine + NADP+ <=> L-Aspartate 4-semialdehyde + NADPH + H+ (R01775, EC 1.1.1.3). Catalysed by bifunctional aspartokinase / homoserine dehydrogenase 1: 131010310.
(4) L-Homoserine <=> O-Succinyl-L-homoserine. Reaction R01777. No gene is listed for this step.
(5) O-Succinyl-L-homoserine => L-Cystathionine. O-Succinyl-L-homoserine + L-Cysteine <=> L-Cystathionine + Succinate (R03260, EC 2.5.1.48). Catalysed by cystathionine gamma-synthase: 130989577.
(6) From the product of step 3: L-Homoserine => O-Phospho-L-homoserine. Reaction R01771. No gene is listed for this step.
(7) O-Phospho-L-homoserine => L-Cystathionine. O-Phospho-L-homoserine + L-Cysteine <=> L-Cystathionine + Orthophosphate (R13363, EC 2.5.1.160). Catalysed by plant cystathionine gamma-synthase: 130989577.
(8) L-Cystathionine => L-Homocysteine. L-Cystathionine + H2O <=> L-Homocysteine + Ammonia + Pyruvate (R01286, EC 4.4.1.13). Catalysed by cysteine-S-conjugate beta-lyase: 130991396, 130991400.
(9) L-Homocysteine => L-Methionine. 5-Methyltetrahydropteroyltri-L-glutamate + L-Homocysteine <=> Tetrahydropteroyltri-L-glutamate + L-Methionine (R04405, EC 2.1.1.14). Catalysed by 5-methyltetrahydropteroyltriglutamate--homocysteine methyltransferase: 131000282, 131000302, 131020424, 131020425.

Methionine degradation (module M00035, partly present)
(1) L-Methionine => S-Adenosyl-L-methionine. Reaction R00177 (131007166, 131008969, 130997815, 130997816, 131020510), as in step 1 of module M00034.
(2) S-Adenosyl-L-methionine => S-Adenosyl-L-homocysteine. S-Adenosyl-L-methionine + DNA cytosine <=> S-Adenosyl-L-homocysteine + 5-Methylcytosine in DNA (R04858, EC 2.1.1.37). Catalysed by DNA (cytosine-5)-methyltransferase 1: 131023850, 131016069, 131021387; DNA (cytosine-5)-methyltransferase 3: 131008910, 130996917.
(3) S-Adenosyl-L-homocysteine => L-Homocysteine. S-Adenosyl-L-homocysteine + H2O <=> Adenosine + L-Homocysteine (R00192, EC 3.13.2.1). Catalysed by adenosylhomocysteinase: 130986732, 131001324.
(4) L-Serine + L-Homocysteine => L-Cystathionine. Reaction R01290. No gene is listed for this step.

Further reactions
  L-Methionine => Methanethiol. L-Methionine + H2O <=> Methanethiol + Ammonia + 2-Oxobutanoate (R00654, EC 4.4.1.11). Catalysed by methionine-gamma-lyase: 130992880.
  L-Methionine => 4-Methylthio-2-oxobutanoic acid. L-Methionine + Indolepyruvate <=> 4-Methylthio-2-oxobutanoic acid + L-Tryptophan (R12055, EC 2.6.1.-). Catalysed by aromatic aminotransferase: 130992222.
  S-Adenosyl-L-methionine => Nicotianamine + 5'-Methylthioadenosine. 3 S-Adenosyl-L-methionine <=> 3 5'-Methylthioadenosine + Nicotianamine (R00075, EC 2.5.1.43). Catalysed by nicotianamine synthase: 131009005, 131009460.
  1,2-Dihydroxy-5-(methylthio)pent-1-en-3-one => 3-(Methylthio)propanoate. 1,2-Dihydroxy-5-(methylthio)pent-1-en-3-one + Oxygen <=> 3-(Methylthio)propanoate + Formate + CO (R07363, EC 1.13.11.53). Catalysed by 1,2-dihydroxy-3-keto-5-methylthiopentene dioxygenase: 130991384, 130991385.
  L-Homocysteine => L-Methionine. S-Methyl-L-methionine + L-Homocysteine <=> 2 L-Methionine (R11063, EC 2.1.1.10). Catalysed by homocysteine S-methyltransferase: 130986351, 131016325, 130991433.
  O-Acetyl-L-homoserine => L-Homocysteine. O-Acetyl-L-homoserine + Thiosulfate + Thioredoxin + H+ <=> L-Homocysteine + Sulfite + Thioredoxin disulfide + Acetate (R02026). Catalysed by cystathionine gamma-synthase: 130989577.
  O-Acetyl-L-homoserine => L-Cystathionine. O-Acetyl-L-homoserine + L-Cysteine <=> L-Cystathionine + Acetate (R03217, EC 2.5.1.48). Catalysed by cystathionine gamma-synthase: 130989577.
  O-Succinyl-L-homoserine => 2-Oxobutanoate. O-Succinyl-L-homoserine + H2O <=> 2-Oxobutanoate + Succinate + Ammonia (R00999, EC 2.5.1.48). Catalysed by cystathionine gamma-synthase: 130989577.
  2-Oxobutanoate <=> (S)-2-Aminobutanoate. (S)-2-Aminobutanoate + 2-Oxoglutarate <=> 2-Oxobutanoate + L-Glutamate (R10991, EC 2.6.1.42). Catalysed by branched-chain amino acid aminotransferase: 131010660, 131001814.
  (S)-2-Aminobutanoate => gamma-L-Glutamyl-L-2-aminobutyrate. ATP + L-Glutamate + (S)-2-Aminobutanoate <=> ADP + Orthophosphate + gamma-L-Glutamyl-L-2-aminobutyrate (R10993, EC 6.3.2.2). Catalysed by glutamate---cysteine ligase: 130985041, 131009216, 131015818.
  gamma-L-Glutamyl-L-2-aminobutyrate => Ophthalmate. ATP + gamma-L-Glutamyl-L-2-aminobutyrate + Glycine <=> ADP + Orthophosphate + Ophthalmate (R10994, EC 6.3.2.3). Catalysed by glutathione synthase: 131006109.
  2-Oxobutanoate <=> (S)-2-Aminobutanoate. L-Alanine + 2-Oxobutanoate <=> Pyruvate + (S)-2-Aminobutanoate (R10992, EC 2.6.1.44). Catalysed by alanine-glyoxylate transaminase / (R)-3-amino-2-methylpropionate-pyruvate transaminase: 131002305, 131021738, 131021776, 131022766.
  O-Succinyl-L-homoserine => L-Homocysteine. O-Succinyl-L-homoserine + Hydrogen sulfide <=> L-Homocysteine + Succinate (R01288, EC 2.5.1.48). Catalysed by cystathionine gamma-synthase: 130989577.
  L-Cysteine <=> Pyruvate. L-Cysteine + H2O <=> Hydrogen sulfide + Pyruvate + Ammonia (R00782, EC 4.4.1.13, 4.4.1.28). Catalysed by cysteine-S-conjugate beta-lyase: 130991396, 130991400; L-cysteine desulfhydrase: 131007216, 130989755.
  3-Sulfino-L-alanine => 3-Sulfinylpyruvate. 3-Sulfino-L-alanine + 2-Oxoglutarate <=> 3-Sulfinylpyruvate + L-Glutamate (R02619, EC 2.6.1.1). Catalysed by aspartate aminotransferase, chloroplastic: 131015595; aspartate aminotransferase, cytoplasmic: 131024931, 130988336, 131003280; aspartate aminotransferase, mitochondrial: 131012291.
  Mercaptopyruvate => 3-Mercaptolactate. 3-Mercaptolactate + NAD+ <=> Mercaptopyruvate + NADH + H+ (R03104, EC 1.1.1.27). Catalysed by L-lactate dehydrogenase: 131025007, 131025029.
  Mercaptopyruvate => Pyruvate. Mercaptopyruvate + Thioredoxin <=> Hydrogen sulfide + Pyruvate + Thioredoxin disulfide (R03105, EC 2.8.1.2). Catalysed by thiosulfate/3-mercaptopyruvate sulfurtransferase: 130986017.
  L-Cysteine <=> Mercaptopyruvate. L-Cysteine + 2-Oxoglutarate <=> Mercaptopyruvate + Glutamate (R00896, EC 2.6.1.1). Catalysed by aspartate aminotransferase, chloroplastic: 131015595; aspartate aminotransferase, cytoplasmic: 131024931, 130988336, 131003280; aspartate aminotransferase, mitochondrial: 131012291.
  L-Cysteate <=> 3-Sulfopyruvate. L-Cysteate + 2-Oxoglutarate <=> 3-Sulfopyruvate + L-Glutamate (R02433, EC 2.6.1.1). Catalysed by aspartate aminotransferase, chloroplastic: 131015595; aspartate aminotransferase, cytoplasmic: 131024931, 130988336, 131003280; aspartate aminotransferase, mitochondrial: 131012291.
  D-Cysteine => Pyruvate. D-Cysteine + H2O <=> Hydrogen sulfide + Ammonia + Pyruvate (R01874, EC 4.4.1.15). Catalysed by D-cysteine desulfhydrase: 130995528, 131019589, 131019590.
  L-Cystine => Thiocysteine. L-Cystine + H2O <=> Pyruvate + Ammonia + Thiocysteine (R02408, EC 4.4.1.13). Catalysed by cysteine-S-conjugate beta-lyase: 130991396, 130991400.
  O-Phospho-L-serine <=> 3-Phosphonooxypyruvate. O-Phospho-L-serine + 2-Oxoglutarate <=> 3-Phosphonooxypyruvate + L-Glutamate (R04173, EC 2.6.1.52). Catalysed by phosphoserine aminotransferase: 130995981, 131001600.
  3-Phosphonooxypyruvate <=> 3-Phospho-D-glycerate. 3-Phospho-D-glycerate + NAD+ <=> 3-Phosphonooxypyruvate + NADH + H+ (R01513, EC 1.1.1.95). Catalysed by D-3-phosphoglycerate dehydrogenase / 2-oxoglutarate reductase: 131013068, 130990027, 131005323, 131022440.
  O-Phospho-L-serine => L-Cysteine. O-Phospho-L-serine + Hydrogen sulfide <=> L-Cysteine + Orthophosphate (R07274, EC 2.5.1.47). Catalysed by cysteine synthase: 130996255, 130999745, 130986179, 130991471, 131005737.
  (2R)-3-Sulfolactate <=> 3-Sulfopyruvate. (2R)-3-Sulfolactate + NAD+ <=> 3-Sulfopyruvate + NADH + H+ (R07136, EC 1.1.1.37). Catalysed by malate dehydrogenase: 130999789, 131001199, 131020616; malate dehydrogenase: 131008965, 131012052, 131012055, 131001798, 131020408, 131005213.

Compounds on the reference map, across all species
S-Adenosyl-L-methionine; S-Adenosyl-L-homocysteine; Pyruvate; L-Alanine; L-Aspartate; Glutathione; Sulfate; L-Serine; L-Methionine; Sulfite; L-Cysteine; 2-Oxobutanoate; L-Homocysteine; 5'-Methylthioadenosine; 3-Phospho-D-glycerate; L-Homoserine; Hydrogen sulfide; Methanethiol; L-Aspartate 4-semialdehyde; L-Cystine; L-Cysteate; 3-Sulfino-L-alanine; D-Cysteine; Mercaptopyruvate; O-Acetyl-L-serine; O-Phospho-L-serine; O-Acetyl-L-homoserine; O-Succinyl-L-homoserine; S-Adenosylmethioninamine; 4-Methylthio-2-oxobutanoic acid; 1-Aminocyclopropane-1-carboxylate; L-Homocystine; Thiocysteine; Dehydroalanine; L-Cystathionine; (S)-2-Aminobutanoate; L-Methionine S-oxide; 4-Phospho-L-aspartate; 5-Methylthio-D-ribose; N-Formylmethionine; 3-Phosphonooxypyruvate; S-Inosyl-L-homocysteine; S-Ribosyl-L-homocysteine; S-Methyl-5-thio-D-ribose 1-phosphate; S-Methyl-5-thio-D-ribulose 1-phosphate; Nicotianamine; Aminoacyl-L-methionine; S-Glutathionyl-L-cysteine; 3-Sulfinylpyruvate; 3-Sulfopyruvate; 3-Mercaptolactate; S-Sulfo-L-cysteine; Ethylene; 3-(Methylthio)propanoate; Sulfur dioxide; 1-Deoxy-D-xylulose 5-phosphate; HSO3-; (S)-3-Sulfolactate; (2R)-3-Sulfolactate; 1,2-Dihydroxy-5-(methylthio)pent-1-en-3-one; 2,3-Diketo-5-methylthiopentyl-1-phosphate; 2-Hydroxy-3-keto-5-methylthiopentenyl-1-phosphate; N-Acyl-L-homoserine lactone; 5'-S-Methyl-5'-thioinosine; gamma-L-Glutamyl-L-2-aminobutyrate; Ophthalmate; S-Methyl-1-thio-D-xylulose 5-phosphate

Modules complete in this genome
  Cysteine biosynthesis, serine => cysteine (M00021)
  Ethylene biosynthesis, methionine => ethylene (M00368)
  Methionine salvage pathway (M00034)

Related pathways
  Glycolysis / Gluconeogenesis; Alanine, aspartate and glutamate metabolism; Glycine, serine and threonine metabolism; Valine, leucine and isoleucine biosynthesis; Taurine and hypotaurine metabolism; Glutathione metabolism; Pyruvate metabolism; Propanoate metabolism; Pantothenate and CoA biosynthesis; Terpenoid backbone biosynthesis; Sulfur metabolism
